Organism: Aeromicrobium choanae. Proteins placed by automatic annotation (unreviewed entries).

Sub-pathway: FAD from FMN
Step 1 of 1: FAD synthase (EC 2.7.7.2); riboflavin kinase (EC 2.7.1.26). Genes: SAMN06295964_0214 (A0A1T4YPV0)
  FMN + ATP + H(+) = FAD + diphosphate [RHEA:17237]
  riboflavin + ATP = FMN + ADP + H(+) [RHEA:14357]

Pathway: FAD biosynthesis (cofactor biosynthesis) in Aeromicrobium choanae.
